Cell cycle organisation > cytokinesis > cell-plate formation > alpha-AURORA kinase activator (TPXL2/3)
Elaeis guineensis, MapMan bin assignment (PLAZA 5.0)

Identifier: 13.4.2.2
Parent bin: Cell cycle organisation > cytokinesis > cell-plate formation

Genes assigned to this bin (2):
- p5.00_sc00053_p0049
- p5.00_sc00280_p0005
